One subsystem of Haecon_GEMv09 (haecon-GEM), a genome-scale metabolic model of Haemonchus contortus: 16 reactions and 7 genes.

reaction | equation | compartment | EC | gene rule | PMID
MAR05155 | 372 ATP + 6 glycyl-tRNA(gly) + 373 H2O + 11 L-alanyl-tRNA(ala) + 9 L-arginyl-tRNA(arg) + L-asparaginyl-tRNA(asn) + 8 L-aspartyl-tRNA(asp) + 2 L-cysteinyl-tRNA(cys) + 7 L-glutaminyl-tRNA(gln) + 5 L-glutamyl-tRNA(glu) + L-histidyl-tRNA(his) + 4 L-isoleucyl-tRNA(ile) + 20 L-leucyl-tRNA(leu) + 4 L-lysyl-tRNA(lys) + 5 L-methionyl-tRNA(met) + 3 L-phenylalanyl-tRNA(phe) + 9 L-prolyl-tRNA(pro) + 8 L-seryl-tRNA(ser) + 6 L-threonyl-tRNA(thr) + 4 L-tyrosyl-tRNA(tyr) + 11 L-valyl-tRNA(val) -> 372 ADP + apo-[ACP] + 496 H+ + 372 Pi + 11 tRNA(ala) + 9 tRNA(arg) + tRNA(asn) + 8 tRNA(asp) + 2 tRNA(cys) + 7 tRNA(gln) + 5 tRNA(glu) + 6 tRNA(gly) + tRNA(his) + 4 tRNA(ile) + 20 tRNA(leu) + 4 tRNA(lys) + 5 tRNA(met) + 3 tRNA(phe) + 9 tRNA(pro) + 8 tRNA(ser) + 6 tRNA(thr) + 4 tRNA(tyr) + 11 tRNA(val) | cytosol | - | - | -
MAR05156 | 261 ATP + 3 glycyl-tRNA(gly) + 262 H2O + 3 L-alanyl-tRNA(ala) + L-arginyl-tRNA(arg) + L-asparaginyl-tRNA(asn) + 13 L-aspartyl-tRNA(asp) + L-cysteinyl-tRNA(cys) + 3 L-glutaminyl-tRNA(gln) + 9 L-glutamyl-tRNA(glu) + L-histidyl-tRNA(his) + 8 L-isoleucyl-tRNA(ile) + 10 L-leucyl-tRNA(leu) + 7 L-lysyl-tRNA(lys) + 5 L-methionyl-tRNA(met) + 3 L-phenylalanyl-tRNA(phe) + 5 L-prolyl-tRNA(pro) + 3 L-seryl-tRNA(ser) + L-threonyl-tRNA(thr) + 4 L-tyrosyl-tRNA(tyr) + 6 L-valyl-tRNA(val) -> 261 ADP + 334 H+ + mitoApo-[ACP] + 261 Pi + 3 tRNA(ala) + tRNA(arg) + tRNA(asn) + 13 tRNA(asp) + tRNA(cys) + 3 tRNA(gln) + 9 tRNA(glu) + 3 tRNA(gly) + tRNA(his) + 8 tRNA(ile) + 10 tRNA(leu) + 7 tRNA(lys) + 5 tRNA(met) + 3 tRNA(phe) + 5 tRNA(pro) + 3 tRNA(ser) + tRNA(thr) + 4 tRNA(tyr) + 6 tRNA(val) | cytosol | - | - | -
MAR05161 | 1218 ATP + 31 glycyl-tRNA(gly) + 1219 H2O + 30 L-alanyl-tRNA(ala) + 9 L-arginyl-tRNA(arg) + 21 L-asparaginyl-tRNA(asn) + 25 L-aspartyl-tRNA(asp) + 12 L-cysteinyl-tRNA(cys) + 17 L-glutaminyl-tRNA(gln) + 25 L-glutamyl-tRNA(glu) + 13 L-histidyl-tRNA(his) + 18 L-isoleucyl-tRNA(ile) + 31 L-leucyl-tRNA(leu) + 35 L-lysyl-tRNA(lys) + 5 L-methionyl-tRNA(met) + 8 L-phenylalanyl-tRNA(phe) + 21 L-prolyl-tRNA(pro) + 18 L-seryl-tRNA(ser) + 22 L-threonyl-tRNA(thr) + 8 L-tryptophanyl-tRNA(trp) + 21 L-tyrosyl-tRNA(tyr) + 36 L-valyl-tRNA(val) -> 1218 ADP + 1618 H+ + haptoglobin + 1218 Pi + 30 tRNA(ala) + 9 tRNA(arg) + 21 tRNA(asn) + 25 tRNA(asp) + 12 tRNA(cys) + 17 tRNA(gln) + 25 tRNA(glu) + 31 tRNA(gly) + 13 tRNA(his) + 18 tRNA(ile) + 31 tRNA(leu) + 35 tRNA(lys) + 5 tRNA(met) + 8 tRNA(phe) + 21 tRNA(pro) + 18 tRNA(ser) + 22 tRNA(thr) + 8 tRNA(trp) + 21 tRNA(tyr) + 36 tRNA(val) | cytosol | - | - | -
MAR05166 | 801 ATP + 11 glycyl-tRNA(gly) + 802 H2O + 23 L-alanyl-tRNA(ala) + 17 L-arginyl-tRNA(arg) + 5 L-asparaginyl-tRNA(asn) + 16 L-aspartyl-tRNA(asp) + 19 L-glutaminyl-tRNA(gln) + 30 L-glutamyl-tRNA(glu) + 6 L-histidyl-tRNA(his) + 41 L-leucyl-tRNA(leu) + 22 L-lysyl-tRNA(lys) + 4 L-methionyl-tRNA(met) + 8 L-phenylalanyl-tRNA(phe) + 10 L-prolyl-tRNA(pro) + 16 L-seryl-tRNA(ser) + 12 L-threonyl-tRNA(thr) + 5 L-tryptophanyl-tRNA(trp) + 7 L-tyrosyl-tRNA(tyr) + 15 L-valyl-tRNA(val) -> 801 ADP + apoA1 + 1061 H+ + 801 Pi + 23 tRNA(ala) + 17 tRNA(arg) + 5 tRNA(asn) + 16 tRNA(asp) + 19 tRNA(gln) + 30 tRNA(glu) + 11 tRNA(gly) + 6 tRNA(his) + 41 tRNA(leu) + 22 tRNA(lys) + 4 tRNA(met) + 8 tRNA(phe) + 10 tRNA(pro) + 16 tRNA(ser) + 12 tRNA(thr) + 5 tRNA(trp) + 7 tRNA(tyr) + 15 tRNA(val) | cytosol | 3.4.24.19 | V3C99_009500 | -
MAR05167 | 315 ATP + 5 glycyl-tRNA(gly) + 316 H2O + 8 L-alanyl-tRNA(ala) + 3 L-asparaginyl-tRNA(asn) + 7 L-aspartyl-tRNA(asp) + 5 L-cysteinyl-tRNA(cys) + 5 L-glutaminyl-tRNA(gln) + 10 L-glutamyl-tRNA(glu) + L-histidyl-tRNA(his) + 4 L-isoleucyl-tRNA(ile) + 6 L-leucyl-tRNA(leu) + 12 L-lysyl-tRNA(lys) + 3 L-methionyl-tRNA(met) + 9 L-phenylalanyl-tRNA(phe) + 3 L-prolyl-tRNA(pro) + 7 L-seryl-tRNA(ser) + 4 L-threonyl-tRNA(thr) + L-tryptophanyl-tRNA(trp) + L-tyrosyl-tRNA(tyr) + 11 L-valyl-tRNA(val) -> 315 ADP + 415 H+ + 315 Pi + thioredoxin + 8 tRNA(ala) + 3 tRNA(asn) + 7 tRNA(asp) + 5 tRNA(cys) + 5 tRNA(gln) + 10 tRNA(glu) + 5 tRNA(gly) + tRNA(his) + 4 tRNA(ile) + 6 tRNA(leu) + 12 tRNA(lys) + 3 tRNA(met) + 9 tRNA(phe) + 3 tRNA(pro) + 7 tRNA(ser) + 4 tRNA(thr) + tRNA(trp) + tRNA(tyr) + 11 tRNA(val) | cytosol | - | - | -
MAR05168 | 498 ATP + 10 glycyl-tRNA(gly) + 499 H2O + 11 L-alanyl-tRNA(ala) + 9 L-arginyl-tRNA(arg) + 4 L-asparaginyl-tRNA(asn) + 12 L-aspartyl-tRNA(asp) + 3 L-cysteinyl-tRNA(cys) + 10 L-glutaminyl-tRNA(gln) + 6 L-glutamyl-tRNA(glu) + 3 L-histidyl-tRNA(his) + 9 L-isoleucyl-tRNA(ile) + 15 L-leucyl-tRNA(leu) + 11 L-lysyl-tRNA(lys) + 4 L-methionyl-tRNA(met) + 6 L-phenylalanyl-tRNA(phe) + 12 L-prolyl-tRNA(pro) + 8 L-seryl-tRNA(ser) + 12 L-threonyl-tRNA(thr) + 2 L-tryptophanyl-tRNA(trp) + 2 L-tyrosyl-tRNA(tyr) + 17 L-valyl-tRNA(val) -> 498 ADP + 666 H+ + mitothioredoxin + 498 Pi + 11 tRNA(ala) + 9 tRNA(arg) + 4 tRNA(asn) + 12 tRNA(asp) + 3 tRNA(cys) + 10 tRNA(gln) + 6 tRNA(glu) + 10 tRNA(gly) + 3 tRNA(his) + 9 tRNA(ile) + 15 tRNA(leu) + 11 tRNA(lys) + 4 tRNA(met) + 6 tRNA(phe) + 12 tRNA(pro) + 8 tRNA(ser) + 12 tRNA(thr) + 2 tRNA(trp) + 2 tRNA(tyr) + 17 tRNA(val) | cytosol | - | - | -
MAR05169 | 855 ATP + 21 glycyl-tRNA(gly) + 856 H2O + 21 L-alanyl-tRNA(ala) + 20 L-arginyl-tRNA(arg) + 11 L-asparaginyl-tRNA(asn) + 10 L-aspartyl-tRNA(asp) + 5 L-cysteinyl-tRNA(cys) + 17 L-glutaminyl-tRNA(gln) + 22 L-glutamyl-tRNA(glu) + 6 L-histidyl-tRNA(his) + 10 L-isoleucyl-tRNA(ile) + 31 L-leucyl-tRNA(leu) + 19 L-lysyl-tRNA(lys) + 12 L-methionyl-tRNA(met) + 6 L-phenylalanyl-tRNA(phe) + 12 L-prolyl-tRNA(pro) + 20 L-seryl-tRNA(ser) + 12 L-threonyl-tRNA(thr) + 5 L-tryptophanyl-tRNA(trp) + 4 L-tyrosyl-tRNA(tyr) + 21 L-valyl-tRNA(val) -> 855 ADP + 1147 H+ + 855 Pi + STAR + 21 tRNA(ala) + 20 tRNA(arg) + 11 tRNA(asn) + 10 tRNA(asp) + 5 tRNA(cys) + 17 tRNA(gln) + 22 tRNA(glu) + 21 tRNA(gly) + 6 tRNA(his) + 10 tRNA(ile) + 31 tRNA(leu) + 19 tRNA(lys) + 12 tRNA(met) + 6 tRNA(phe) + 12 tRNA(pro) + 20 tRNA(ser) + 12 tRNA(thr) + 5 tRNA(trp) + 4 tRNA(tyr) + 21 tRNA(val) | cytosol | - | - | -
MAR05170 | 579 ATP + 13 glycyl-tRNA(gly) + 580 H2O + 10 L-alanyl-tRNA(ala) + 4 L-arginyl-tRNA(arg) + 3 L-asparaginyl-tRNA(asn) + 9 L-aspartyl-tRNA(asp) + 8 L-cysteinyl-tRNA(cys) + 4 L-glutaminyl-tRNA(gln) + 11 L-glutamyl-tRNA(glu) + 3 L-histidyl-tRNA(his) + 12 L-isoleucyl-tRNA(ile) + 28 L-leucyl-tRNA(leu) + 11 L-lysyl-tRNA(lys) + 4 L-methionyl-tRNA(met) + 5 L-phenylalanyl-tRNA(phe) + 19 L-prolyl-tRNA(pro) + 20 L-seryl-tRNA(ser) + 10 L-threonyl-tRNA(thr) + 3 L-tryptophanyl-tRNA(trp) + 4 L-tyrosyl-tRNA(tyr) + 12 L-valyl-tRNA(val) -> 579 ADP + GM2A + 767 H+ + 579 Pi + 10 tRNA(ala) + 4 tRNA(arg) + 3 tRNA(asn) + 9 tRNA(asp) + 8 tRNA(cys) + 4 tRNA(gln) + 11 tRNA(glu) + 13 tRNA(gly) + 3 tRNA(his) + 12 tRNA(ile) + 28 tRNA(leu) + 11 tRNA(lys) + 4 tRNA(met) + 5 tRNA(phe) + 19 tRNA(pro) + 20 tRNA(ser) + 10 tRNA(thr) + 3 tRNA(trp) + 4 tRNA(tyr) + 12 tRNA(val) | cytosol | - | - | -
MAR05171 | 975 ATP + 28 glycyl-tRNA(gly) + 976 H2O + 38 L-alanyl-tRNA(ala) + 23 L-arginyl-tRNA(arg) + 5 L-asparaginyl-tRNA(asn) + 14 L-aspartyl-tRNA(asp) + 6 L-cysteinyl-tRNA(cys) + 7 L-glutaminyl-tRNA(gln) + 15 L-glutamyl-tRNA(glu) + 10 L-histidyl-tRNA(his) + 6 L-isoleucyl-tRNA(ile) + 37 L-leucyl-tRNA(leu) + 14 L-lysyl-tRNA(lys) + 14 L-methionyl-tRNA(met) + 10 L-phenylalanyl-tRNA(phe) + 26 L-prolyl-tRNA(pro) + 25 L-seryl-tRNA(ser) + 10 L-threonyl-tRNA(thr) + 3 L-tryptophanyl-tRNA(trp) + 14 L-tyrosyl-tRNA(tyr) + 20 L-valyl-tRNA(val) -> 975 ADP + apocytochrome-C + 1308 H+ + 975 Pi + 38 tRNA(ala) + 23 tRNA(arg) + 5 tRNA(asn) + 14 tRNA(asp) + 6 tRNA(cys) + 7 tRNA(gln) + 15 tRNA(glu) + 28 tRNA(gly) + 10 tRNA(his) + 6 tRNA(ile) + 37 tRNA(leu) + 14 tRNA(lys) + 14 tRNA(met) + 10 tRNA(phe) + 26 tRNA(pro) + 25 tRNA(ser) + 10 tRNA(thr) + 3 tRNA(trp) + 14 tRNA(tyr) + 20 tRNA(val) | cytosol | - | - | -
MAR05172 | 1050 ATP + 18 glycyl-tRNA(gly) + 1051 H2O + 22 L-alanyl-tRNA(ala) + 12 L-arginyl-tRNA(arg) + 12 L-asparaginyl-tRNA(asn) + 26 L-aspartyl-tRNA(asp) + 6 L-cysteinyl-tRNA(cys) + 14 L-glutaminyl-tRNA(gln) + 15 L-glutamyl-tRNA(glu) + 9 L-histidyl-tRNA(his) + 12 L-isoleucyl-tRNA(ile) + 39 L-leucyl-tRNA(leu) + 18 L-lysyl-tRNA(lys) + 8 L-methionyl-tRNA(met) + 20 L-phenylalanyl-tRNA(phe) + 15 L-prolyl-tRNA(pro) + 31 L-seryl-tRNA(ser) + 25 L-threonyl-tRNA(thr) + 7 L-tryptophanyl-tRNA(trp) + 13 L-tyrosyl-tRNA(tyr) + 28 L-valyl-tRNA(val) -> 1050 ADP + glycogenin + 1389 H+ + 1050 Pi + 22 tRNA(ala) + 12 tRNA(arg) + 12 tRNA(asn) + 26 tRNA(asp) + 6 tRNA(cys) + 14 tRNA(gln) + 15 tRNA(glu) + 18 tRNA(gly) + 9 tRNA(his) + 12 tRNA(ile) + 39 tRNA(leu) + 18 tRNA(lys) + 8 tRNA(met) + 20 tRNA(phe) + 15 tRNA(pro) + 31 tRNA(ser) + 25 tRNA(thr) + 7 tRNA(trp) + 13 tRNA(tyr) + 28 tRNA(val) | cytosol | - | - | -
MAR05174 | 1425 ATP + 32 glycyl-tRNA(gly) + 1426 H2O + 34 L-alanyl-tRNA(ala) + 22 L-arginyl-tRNA(arg) + 20 L-asparaginyl-tRNA(asn) + 22 L-aspartyl-tRNA(asp) + 10 L-cysteinyl-tRNA(cys) + 13 L-glutaminyl-tRNA(gln) + 31 L-glutamyl-tRNA(glu) + 16 L-histidyl-tRNA(his) + 25 L-isoleucyl-tRNA(ile) + 38 L-leucyl-tRNA(leu) + 35 L-lysyl-tRNA(lys) + 7 L-methionyl-tRNA(met) + 21 L-phenylalanyl-tRNA(phe) + 20 L-prolyl-tRNA(pro) + 43 L-seryl-tRNA(ser) + 25 L-threonyl-tRNA(thr) + 9 L-tryptophanyl-tRNA(trp) + 17 L-tyrosyl-tRNA(tyr) + 35 L-valyl-tRNA(val) -> 1425 ADP + 1904 H+ + LPL + 1425 Pi + 34 tRNA(ala) + 22 tRNA(arg) + 20 tRNA(asn) + 22 tRNA(asp) + 10 tRNA(cys) + 13 tRNA(gln) + 31 tRNA(glu) + 32 tRNA(gly) + 16 tRNA(his) + 25 tRNA(ile) + 38 tRNA(leu) + 35 tRNA(lys) + 7 tRNA(met) + 21 tRNA(phe) + 20 tRNA(pro) + 43 tRNA(ser) + 25 tRNA(thr) + 9 tRNA(trp) + 17 tRNA(tyr) + 35 tRNA(val) | cytosol | - | - | -
PROTEIN_BS | 0.6 alanine + 0.377 arginine + 0.2881 asparagine + 0.359 aspartate + 0.145 cysteine + 0.386 glutamate + 0.322 glutamine + 0.538 glycine + 0.143 histidine + 0.324 isoleucine + 0.564 leucine + 0.57 lysine + 0.138 methionine + 0.219 phenylalanine + 0.313 proline + 0.43 serine + 0.386 threonine + 0.044 tryptophan + 0.182 tyrosine + 0.416 valine -> [protein] | cytosol | - | - | -
MAR05151 | 1827 ATP + 13 glycyl-tRNA(gly) + 1828 H2O + 63 L-alanyl-tRNA(ala) + 27 L-arginyl-tRNA(arg) + 17 L-asparaginyl-tRNA(asn) + 36 L-aspartyl-tRNA(asp) + 35 L-cysteinyl-tRNA(cys) + 20 L-glutaminyl-tRNA(gln) + 62 L-glutamyl-tRNA(glu) + 16 L-histidyl-tRNA(his) + 9 L-isoleucyl-tRNA(ile) + 64 L-leucyl-tRNA(leu) + 60 L-lysyl-tRNA(lys) + 7 L-methionyl-tRNA(met) + 35 L-phenylalanyl-tRNA(phe) + 24 L-prolyl-tRNA(pro) + 28 L-seryl-tRNA(ser) + 29 L-threonyl-tRNA(thr) + 2 L-tryptophanyl-tRNA(trp) + 19 L-tyrosyl-tRNA(tyr) + 43 L-valyl-tRNA(val) -> 1827 ADP + albumin + 2425 H+ + 1827 Pi + 63 tRNA(ala) + 27 tRNA(arg) + 17 tRNA(asn) + 36 tRNA(asp) + 35 tRNA(cys) + 20 tRNA(gln) + 62 tRNA(glu) + 13 tRNA(gly) + 16 tRNA(his) + 9 tRNA(ile) + 64 tRNA(leu) + 60 tRNA(lys) + 7 tRNA(met) + 35 tRNA(phe) + 24 tRNA(pro) + 28 tRNA(ser) + 29 tRNA(thr) + 2 tRNA(trp) + 19 tRNA(tyr) + 43 tRNA(val) | cytosol | - | - | -
MAR05164 | 2094 ATP + 52 glycyl-tRNA(gly) + 2095 H2O + 61 L-alanyl-tRNA(ala) + 27 L-arginyl-tRNA(arg) + 34 L-asparaginyl-tRNA(asn) + 45 L-aspartyl-tRNA(asp) + 40 L-cysteinyl-tRNA(cys) + 17 L-glutaminyl-tRNA(gln) + 42 L-glutamyl-tRNA(glu) + 19 L-histidyl-tRNA(his) + 15 L-isoleucyl-tRNA(ile) + 65 L-leucyl-tRNA(leu) + 58 L-lysyl-tRNA(lys) + 10 L-methionyl-tRNA(met) + 28 L-phenylalanyl-tRNA(phe) + 32 L-prolyl-tRNA(pro) + 41 L-seryl-tRNA(ser) + 30 L-threonyl-tRNA(thr) + 8 L-tryptophanyl-tRNA(trp) + 26 L-tyrosyl-tRNA(tyr) + 48 L-valyl-tRNA(val) -> [apotransferin] + 2094 ADP + 2790 H+ + 2094 Pi + 61 tRNA(ala) + 27 tRNA(arg) + 34 tRNA(asn) + 45 tRNA(asp) + 40 tRNA(cys) + 17 tRNA(gln) + 42 tRNA(glu) + 52 tRNA(gly) + 19 tRNA(his) + 15 tRNA(ile) + 65 tRNA(leu) + 58 tRNA(lys) + 10 tRNA(met) + 28 tRNA(phe) + 32 tRNA(pro) + 41 tRNA(ser) + 30 tRNA(thr) + 8 tRNA(trp) + 26 tRNA(tyr) + 48 tRNA(val) | cytosol | - | V3C99_012705 | -
MAR05152 | 1269 ATP + 16 glycyl-tRNA(gly) + 1270 H2O + 34 L-alanyl-tRNA(ala) + 16 L-arginyl-tRNA(arg) + 19 L-asparaginyl-tRNA(asn) + 25 L-aspartyl-tRNA(asp) + 3 L-cysteinyl-tRNA(cys) + 17 L-glutaminyl-tRNA(gln) + 29 L-glutamyl-tRNA(glu) + 9 L-histidyl-tRNA(his) + 20 L-isoleucyl-tRNA(ile) + 59 L-leucyl-tRNA(leu) + 26 L-lysyl-tRNA(lys) + 14 L-methionyl-tRNA(met) + 25 L-phenylalanyl-tRNA(phe) + 16 L-prolyl-tRNA(pro) + 30 L-seryl-tRNA(ser) + 29 L-threonyl-tRNA(thr) + 3 L-tryptophanyl-tRNA(trp) + 9 L-tyrosyl-tRNA(tyr) + 24 L-valyl-tRNA(val) -> 1269 ADP + antichymotrypsin + 1680 H+ + 1269 Pi + 34 tRNA(ala) + 16 tRNA(arg) + 19 tRNA(asn) + 25 tRNA(asp) + 3 tRNA(cys) + 17 tRNA(gln) + 29 tRNA(glu) + 16 tRNA(gly) + 9 tRNA(his) + 20 tRNA(ile) + 59 tRNA(leu) + 26 tRNA(lys) + 14 tRNA(met) + 25 tRNA(phe) + 16 tRNA(pro) + 30 tRNA(ser) + 29 tRNA(thr) + 3 tRNA(trp) + 9 tRNA(tyr) + 24 tRNA(val) | cytosol | - | V3C99_009305 or V3C99_009309 or V3C99_009310 or V3C99_009312 or V3C99_014322 | -
MAR05153 | 1254 ATP + 24 glycyl-tRNA(gly) + 1255 H2O + 26 L-alanyl-tRNA(ala) + 7 L-arginyl-tRNA(arg) + 19 L-asparaginyl-tRNA(asn) + 24 L-aspartyl-tRNA(asp) + 3 L-cysteinyl-tRNA(cys) + 18 L-glutaminyl-tRNA(gln) + 32 L-glutamyl-tRNA(glu) + 13 L-histidyl-tRNA(his) + 20 L-isoleucyl-tRNA(ile) + 51 L-leucyl-tRNA(leu) + 34 L-lysyl-tRNA(lys) + 10 L-methionyl-tRNA(met) + 27 L-phenylalanyl-tRNA(phe) + 19 L-prolyl-tRNA(pro) + 25 L-seryl-tRNA(ser) + 30 L-threonyl-tRNA(thr) + 3 L-tryptophanyl-tRNA(trp) + 6 L-tyrosyl-tRNA(tyr) + 27 L-valyl-tRNA(val) -> 1254 ADP + antitrypsin + 1657 H+ + 1254 Pi + 26 tRNA(ala) + 7 tRNA(arg) + 19 tRNA(asn) + 24 tRNA(asp) + 3 tRNA(cys) + 18 tRNA(gln) + 32 tRNA(glu) + 24 tRNA(gly) + 13 tRNA(his) + 20 tRNA(ile) + 51 tRNA(leu) + 34 tRNA(lys) + 10 tRNA(met) + 27 tRNA(phe) + 19 tRNA(pro) + 25 tRNA(ser) + 30 tRNA(thr) + 3 tRNA(trp) + 6 tRNA(tyr) + 27 tRNA(val) | cytosol | - | V3C99_009305 or V3C99_009309 or V3C99_009310 or V3C99_009312 or V3C99_014322 | -

Genes: V3C99_009500, V3C99_012705, V3C99_009305, V3C99_009309, V3C99_009310, V3C99_009312, V3C99_014322

Subsystem: Protein assembly